One subsystem of EMBL GEMs Streptomyces rimosus subsp rimosus NRRL ISP 5260, a genome-scale metabolic model of Streptomyces rimosus subsp rimosus NRRL ISP 5260: 97 reactions and 21 genes.
The model file names no subsystems; reactions are grouped by the subsystem or pathway that their identifiers have in BiGG, VMH, KEGG or MetaCyc, so a group may be only a fragment of its pathway.

1. 2-acyl-glycerophospho-ethanolamine acyltransferase (n-C12:0)
   2-Acyl-sn-glycero-3-phosphoethanolamine (n-C12:0) + ATP + Dodecanoate (n-C12:0) => AMP + Phosphatidylethanolamine (didodecanoyl, n-C12:0) + Diphosphate  (cytosol)

2. 2-acyl-glycerophospho-ethanolamine acyltransferase (n-C14:0)
   2-Acyl-sn-glycero-3-phosphoethanolamine (n-C14:0) + ATP + Tetradecanoate (n-C14:0) => AMP + Phosphatidylethanolamine (ditetradecanoyl, n-C14:0) + Diphosphate  (cytosol)

3. 2-acyl-glycerophospho-ethanolamine acyltransferase (n-C14:1)
   2-Acyl-sn-glycero-3-phosphoethanolamine (n-C14:1) + ATP + Tetradecenoate (n-C14:1) => AMP + Phosphatidylethanolamine (ditetradec-7-enoyl, n-C14:1) + Diphosphate  (cytosol)

4. 2-acyl-glycerophospho-ethanolamine acyltransferase (n-C18:1)
   2-Acyl-sn-glycero-3-phosphoethanolamine (n-C18:1) + ATP + Octadecenoate (n-C18:1) => AMP + Phosphatidylethanolamine (dioctadec-11-enoyl, n-C18:1) + Diphosphate  (cytosol)

5. 2-acyl-glycerophospho-glycerol acyltransferase (n-C14:1)
   2-Acyl-sn-glycero-3-phosphoglycerol (n-C14:1) + ATP + Tetradecenoate (n-C14:1) => AMP + Phosphatidylglycerol (ditetradec-7-enoyl, n-C14:1) + Diphosphate  (cytosol)

6. Lysophospholipase L2 (2-acylglycerophosphoethanolamine, n-C16:0), EC 3.1.1.5
   2-Acyl-sn-glycero-3-phosphoethanolamine (n-C16:0) + H2O => Sn-Glycero-3-phosphoethanolamine + H+ + Hexadecanoate (n-C16:0)  (cytosol)
   Genes: WP_003986119.1

7. Glycerophosphodiester phosphodiesterase (Glycerophosphoethanolamine), EC 3.1.4.46
   Sn-Glycero-3-phosphoethanolamine + H2O => Ethanolamine + Glycerol 3-phosphate + H+  (cytosol)
   Genes: WP_003978994.1 or WP_003979801.1 or WP_003982547.1 or WP_003983904.1 or WP_003985000.1 or WP_078575589.1

8. Glycerol-3-phosphate acyltransferase (C12:0), EC 2.3.1.15
   Dodecanoyl-ACP (n-C12:0ACP) + Glycerol 3-phosphate => 1-dodecanoyl-sn-glycerol 3-phosphate + Acyl carrier protein  (cytosol)

9. 1-tetradecanoyl-sn-glycerol 3-phosphate O-acyltransferase (n-C12:0), EC 2.3.1.51
   1-dodecanoyl-sn-glycerol 3-phosphate + Dodecanoyl-ACP (n-C12:0ACP) => Acyl carrier protein + 1,2-didodecanoyl-sn-glycerol 3-phosphate  (cytosol)
   Genes: WP_030185544.1

10. CDP-diacylglycerol synthetase (n-C12:0), EC 2.7.7.41
   CTP + H+ + 1,2-didodecanoyl-sn-glycerol 3-phosphate => CDP-1,2-didodecanoylglycerol + Diphosphate  (cytosol)

11. Phosphatidylglycerol synthase (n-C12:0), EC 2.7.8.5
   CDP-1,2-didodecanoylglycerol + Glycerol 3-phosphate => CMP + H+ + Phosphatidylglycerophosphate (didodecanoyl, n-C12:0)  (cytosol)

12. Phosphatidylglycerol phosphate phosphatase (n-C14:0), EC 3.1.3.27
   H2O + Phosphatidylglycerophosphate (didodecanoyl, n-C12:0) => Phosphatidylglycerol (didodecanoyl, n-C12:0) + Phosphate  (cytosol)
   Genes: WP_003982876.1

13. Phosphatidate phosphatase (n-C12:0)
   H2O + 1,2-didodecanoyl-sn-glycerol 3-phosphate => 1,2-Diacyl-sn-glycerol (didodecanoyl, n-C12:0) + Phosphate  (cytosol)
   Genes: WP_003982876.1

14. Diacylglycerol kinase (n-C12:0)
   1,2-Diacyl-sn-glycerol (didodecanoyl, n-C12:0) + ATP => ADP + H+ + 1,2-didodecanoyl-sn-glycerol 3-phosphate  (cytosol)
   Genes: WP_003983229.1

15. Glycerol-3-phosphate acyltransferase (C14:0), EC 2.3.1.15
   Glycerol 3-phosphate + Myristoyl-ACP (n-C14:0ACP) => 1-tetradecanoyl-sn-glycerol 3-phosphate + Acyl carrier protein  (cytosol)

16. 1-tetradecanoyl-sn-glycerol 3-phosphate O-acyltransferase (n-C14:0), EC 2.3.1.51
   1-tetradecanoyl-sn-glycerol 3-phosphate + Myristoyl-ACP (n-C14:0ACP) => Acyl carrier protein + 1,2-ditetradecanoyl-sn-glycerol 3-phosphate  (cytosol)
   Genes: WP_030185544.1

17. CDP-diacylglycerol synthetase (n-C14:0), EC 2.7.7.41
   CTP + H+ + 1,2-ditetradecanoyl-sn-glycerol 3-phosphate => CDP-1,2-ditetradecanoylglycerol + Diphosphate  (cytosol)

18. Phosphatidylglycerol synthase (n-C14:0)
   CDP-1,2-ditetradecanoylglycerol + Glycerol 3-phosphate => CMP + H+ + Phosphatidylglycerophosphate (ditetradecanoyl, n-C14:0)  (cytosol)

19. Phosphatidate phosphatase (n-C14:0)
   H2O + 1,2-ditetradecanoyl-sn-glycerol 3-phosphate => 1,2-Diacyl-sn-glycerol (ditetradecanoyl, n-C14:0) + Phosphate  (cytosol)
   Genes: WP_003982876.1

20. Diacylglycerol kinase (n-C14:0)
   1,2-Diacyl-sn-glycerol (ditetradecanoyl, n-C14:0) + ATP => ADP + H+ + 1,2-ditetradecanoyl-sn-glycerol 3-phosphate  (cytosol)
   Genes: WP_003983229.1

21. Glycerol-3-phosphate acyltransferase (C14:1), EC 2.3.1.15
   Glycerol 3-phosphate + Cis-tetradec-7-enoyl-[acyl-carrier protein] (n-C14:1) => 1-tetradec-7-enoyl-sn-glycerol 3-phosphate + Acyl carrier protein  (cytosol)

22. 1-tetradec-7-enoyl-sn-glycerol 3-phosphate O-acyltransferase (n-C14:1), EC 2.3.1.51
   1-tetradec-7-enoyl-sn-glycerol 3-phosphate + Cis-tetradec-7-enoyl-[acyl-carrier protein] (n-C14:1) => Acyl carrier protein + 1,2-ditetradec-7-enoyl-sn-glycerol 3-phosphate  (cytosol)
   Genes: WP_030185544.1

23. CDP-diacylglycerol synthetase (n-C14:1), EC 2.7.7.41
   CTP + H+ + 1,2-ditetradec-7-enoyl-sn-glycerol 3-phosphate => CDP-1,2-ditetradec-7-enoylglycerol + Diphosphate  (cytosol)

24. Phosphatidylglycerol synthase (n-C14:1)
   CDP-1,2-ditetradec-7-enoylglycerol + Glycerol 3-phosphate => CMP + H+ + Phosphatidylglycerophosphate (ditetradec-7-enoyl, n-C14:1)  (cytosol)

25. Phosphatidylglycerol phosphate phosphatase (n-C14:1)
   H2O + Phosphatidylglycerophosphate (ditetradec-7-enoyl, n-C14:1) => Phosphatidylglycerol (ditetradec-7-enoyl, n-C14:1) + Phosphate  (cytosol)
   Genes: WP_003982876.1

26. Phosphatidate phosphatase (n-C14:1)
   H2O + 1,2-ditetradec-7-enoyl-sn-glycerol 3-phosphate => 1,2-Diacyl-sn-glycerol (ditetradec-7-enoyl, n-C14:1) + Phosphate  (cytosol)
   Genes: WP_003982876.1

27. Diacylglycerol kinase (n-C14:1)
   1,2-Diacyl-sn-glycerol (ditetradec-7-enoyl, n-C14:1) + ATP => ADP + H+ + 1,2-ditetradec-7-enoyl-sn-glycerol 3-phosphate  (cytosol)
   Genes: WP_003983229.1

28. Glycerol-3-phosphate acyltransferase (C16:0), EC 2.3.1.15
   Glycerol 3-phosphate + Palmitoyl-ACP (n-C16:0ACP) => 1-hexadecanoyl-sn-glycerol 3-phosphate + Acyl carrier protein  (cytosol)

29. 1-hexadecanoyl-sn-glycerol 3-phosphate O-acyltransferase (n-C16:0), EC 2.3.1.51
   1-hexadecanoyl-sn-glycerol 3-phosphate + Palmitoyl-ACP (n-C16:0ACP) => Acyl carrier protein + 1,2-dihexadecanoyl-sn-glycerol 3-phosphate  (cytosol)
   Genes: WP_003983086.1 or WP_030185544.1 or WP_078575695.1

30. CDP-diacylglycerol synthetase (n-C16:0), EC 2.7.7.41
   CTP + H+ + 1,2-dihexadecanoyl-sn-glycerol 3-phosphate => CDP-1,2-dihexadecanoylglycerol + Diphosphate  (cytosol)
   Genes: WP_078586917.1

31. CDPPT160
   CDP-1,2-dihexadecanoylglycerol + Myo-Inositol => CMP + H+ + Phosphatidyl 1D myo inositol  (cytosol)
   Genes: WP_003984818.1

32. Phosphatidylglycerol synthase (n-C16:0), EC 2.7.8.5
   CDP-1,2-dihexadecanoylglycerol + Glycerol 3-phosphate => CMP + H+ + Phosphatidylglycerophosphate (dihexadecanoyl, n-C16:0)  (cytosol)
   Genes: WP_003983567.1 or WP_003984972.1

33. Phosphatidylglycerol phosphate phosphatase (n-C16:0), EC 3.1.3.27
   H2O + Phosphatidylglycerophosphate (dihexadecanoyl, n-C16:0) => Phosphatidylglycerol (dihexadecanoyl, n-C16:0) + Phosphate  (cytosol)
   Genes: WP_003982876.1

34. Phosphatidylserine syntase (n-C16:0), EC 2.7.8.8
   CDP-1,2-dihexadecanoylglycerol + L-Serine => CMP + H+ + Phosphatidylserine (dihexadecanoyl, n-C16:0)  (cytosol)

35. Phosphatidylserine decarboxylase (n-C16:0), EC 4.1.1.65
   H+ + Phosphatidylserine (dihexadecanoyl, n-C16:0) => CO2 + Phosphatidylethanolamine (dihexadecanoyl, n-C16:0)  (cytosol)

36. Phosphatidate phosphatase (n-C16:0), EC 3.1.3.4
   H2O + 1,2-dihexadecanoyl-sn-glycerol 3-phosphate => 1,2-Diacyl-sn-glycerol (dihexadecanoyl, n-C16:0) + Phosphate  (cytosol)
   Genes: WP_003979507.1 or WP_003982876.1

37. Diacylglycerol kinase (n-C16:0), EC 2.7.1.107
   1,2-Diacyl-sn-glycerol (dihexadecanoyl, n-C16:0) + ATP => ADP + H+ + 1,2-dihexadecanoyl-sn-glycerol 3-phosphate  (cytosol)
   Genes: WP_003982852.1 or WP_003983229.1

38. Glycerol-3-phosphate acyltransferase (C16:1), EC 2.3.1.15
   Glycerol 3-phosphate + Cis-hexadec-9-enoyl-[acyl-carrier protein] (n-C16:1) => 1-hexadec-9-enoyl-sn-glycerol 3-phosphate + Acyl carrier protein  (cytosol)

39. 1-hexadec-7-enoyl-sn-glycerol 3-phosphate O-acyltransferase (n-C16:1), EC 2.3.1.51
   1-hexadec-9-enoyl-sn-glycerol 3-phosphate + Cis-hexadec-9-enoyl-[acyl-carrier protein] (n-C16:1) => Acyl carrier protein + 1,2-dihexadec-9-enoyl-sn-glycerol 3-phosphate  (cytosol)
   Genes: WP_030185544.1 or WP_078575695.1

40. CDP-diacylglycerol synthetase (n-C16:1), EC 2.7.7.41
   CTP + H+ + 1,2-dihexadec-9-enoyl-sn-glycerol 3-phosphate => CDP-1,2-dihexadec-9-enoylglycerol + Diphosphate  (cytosol)

41. Phosphatidylglycerol synthase (n-C16:1), EC 2.7.8.5
   CDP-1,2-dihexadec-9-enoylglycerol + Glycerol 3-phosphate => CMP + H+ + Phosphatidylglycerophosphate (dihexadec-9-enoyl, n-C16:1)  (cytosol)

42. Phosphatidylglycerol phosphate phosphatase (n-C16:1), EC 3.1.3.27
   H2O + Phosphatidylglycerophosphate (dihexadec-9-enoyl, n-C16:1) => Phosphatidylglycerol (dihexadec-9-enoyl, n-C16:1) + Phosphate  (cytosol)
   Genes: WP_003982876.1

43. Phosphatidate phosphatase (n-C16:1)
   H2O + 1,2-dihexadec-9-enoyl-sn-glycerol 3-phosphate => 1,2-Diacyl-sn-glycerol (dihexadec-9-enoyl, n-C16:1) + Phosphate  (cytosol)
   Genes: WP_003982876.1

44. Diacylglycerol kinase (n-C16:1)
   1,2-Diacyl-sn-glycerol (dihexadec-9-enoyl, n-C16:1) + ATP => ADP + H+ + 1,2-dihexadec-9-enoyl-sn-glycerol 3-phosphate  (cytosol)
   Genes: WP_003983229.1

45. Glycerol-3-phosphate acyltransferase (C18:0), EC 2.3.1.15
   Glycerol 3-phosphate + Octadecanoyl-ACP (n-C18:0ACP) => 1-octadecanoyl-sn-glycerol 3-phosphate + Acyl carrier protein  (cytosol)

46. 1-octadecanoyl-sn-glycerol 3-phosphate O-acyltransferase (n-C18:0), EC 2.3.1.51
   1-octadecanoyl-sn-glycerol 3-phosphate + Octadecanoyl-ACP (n-C18:0ACP) => Acyl carrier protein + 1,2-dioctadecanoyl-sn-glycerol 3-phosphate  (cytosol)
   Genes: WP_030185544.1 or WP_078575695.1

47. CDP-diacylglycerol synthetase (n-C18:0), EC 2.7.7.41
   CTP + H+ + 1,2-dioctadecanoyl-sn-glycerol 3-phosphate => CDP-1,2-dioctadecanoylglycerol + Diphosphate  (cytosol)

48. Phosphatidylglycerol synthase (n-C18:0), EC 2.7.8.5
   CDP-1,2-dioctadecanoylglycerol + Glycerol 3-phosphate => CMP + H+ + Phosphatidylglycerophosphate (dioctadecanoyl, n-C18:0)  (cytosol)

49. Phosphatidylglycerol phosphate phosphatase (n-C18:0), EC 3.1.3.27
   H2O + Phosphatidylglycerophosphate (dioctadecanoyl, n-C18:0) => Phosphatidylglycerol (dioctadecanoyl, n-C18:0) + Phosphate  (cytosol)
   Genes: WP_003982876.1

50. Phosphatidylserine syntase (n-C18:0), EC 2.7.8.8
   CDP-1,2-dioctadecanoylglycerol + L-Serine => CMP + H+ + Phosphatidylserine (dioctadecanoyl, n-C18:0)  (cytosol)

51. Phosphatidylserine decarboxylase (n-C18:0), EC 4.1.1.65
   H+ + Phosphatidylserine (dioctadecanoyl, n-C18:0) => CO2 + Phosphatidylethanolamine (dioctadecanoyl, n-C18:0)  (cytosol)

52. Phosphatidate phosphatase (n-C18:0)
   H2O + 1,2-dioctadecanoyl-sn-glycerol 3-phosphate => 1,2-Diacyl-sn-glycerol (dioctadecanoyl, n-C18:0) + Phosphate  (cytosol)
   Genes: WP_003982876.1

53. Diacylglycerol kinase (n-C18:0)
   1,2-Diacyl-sn-glycerol (dioctadecanoyl, n-C18:0) + ATP => ADP + H+ + 1,2-dioctadecanoyl-sn-glycerol 3-phosphate  (cytosol)
   Genes: WP_003983229.1

54. Glycerol-3-phosphate acyltransferase (C18:1), EC 2.3.1.15
   Glycerol 3-phosphate + Cis-octadec-11-enoyl-[acyl-carrier protein] (n-C18:1) => 1-octadec-11-enoyl-sn-glycerol 3-phosphate + Acyl carrier protein  (cytosol)

55. 1-octadec-7-enoyl-sn-glycerol 3-phosphate O-acyltransferase (n-C18:1), EC 2.3.1.51
   1-octadec-11-enoyl-sn-glycerol 3-phosphate + Cis-octadec-11-enoyl-[acyl-carrier protein] (n-C18:1) => Acyl carrier protein + 1,2-dioctadec-11-enoyl-sn-glycerol 3-phosphate  (cytosol)
   Genes: WP_030185544.1 or WP_078575695.1

56. CDP-diacylglycerol synthetase (n-C18:1), EC 2.7.7.41
   CTP + H+ + 1,2-dioctadec-11-enoyl-sn-glycerol 3-phosphate => CDP-1,2-dioctadec-11-enoylglycerol + Diphosphate  (cytosol)

57. Phosphatidylglycerol synthase (n-C18:1), EC 2.7.8.5
   CDP-1,2-dioctadec-11-enoylglycerol + Glycerol 3-phosphate => CMP + H+ + Phosphatidylglycerophosphate (dioctadec-11-enoyl, n-C18:1)  (cytosol)

58. Phosphatidylglycerol phosphate phosphatase (n-C18:1), EC 3.1.3.27
   H2O + Phosphatidylglycerophosphate (dioctadec-11-enoyl, n-C18:1) => Phosphatidylglycerol (dioctadec-11-enoyl, n-C18:1) + Phosphate  (cytosol)
   Genes: WP_003982876.1

59. Phosphatidate phosphatase (n-C18:1)
   H2O + 1,2-dioctadec-11-enoyl-sn-glycerol 3-phosphate => 1,2-Diacyl-sn-glycerol (dioctadec-11-enoyl, n-C18:1) + Phosphate  (cytosol)
   Genes: WP_003982876.1

60. Diacylglycerol kinase (n-C18:1)
   1,2-Diacyl-sn-glycerol (dioctadec-11-enoyl, n-C18:1) + ATP => ADP + H+ + 1,2-dioctadec-11-enoyl-sn-glycerol 3-phosphate  (cytosol)
   Genes: WP_003983229.1

61. Glycerol-3-phosphate dehydrogenase (NAD), EC 1.1.1.94
   Glycerol 3-phosphate + Nicotinamide adenine dinucleotide <=> Dihydroxyacetone phosphate + H+ + Nicotinamide adenine dinucleotide - reduced  (cytosol)
   Genes: WP_003980622.1 or WP_003984487.1 or WP_003984701.1

62. Lysophospholipase L2 (2-acylglycerophosphoethanolamine, n-C18:0), EC 3.1.1.5
   2-Acyl-sn-glycero-3-phosphoethanolamine (n-C18:0) + H2O => Sn-Glycero-3-phosphoethanolamine + H+ + Octadecanoate (n-C18:0)  (cytosol)
   Genes: WP_003986119.1

63. Lysophospholipase L2 (2-acylglycerophosphoglycerol, n-C16:1)
   2-Acyl-sn-glycero-3-phosphoglycerol (n-C16:1) + H2O => Glycerophosphoglycerol + H+ + Hexadecenoate (n-C16:1)  (cytosol)

64. Glycerophosphodiester phosphodiesterase (Glycerophosphoglycerol), EC 3.1.4.46
   Glycerophosphoglycerol + H2O => Glycerol + Glycerol 3-phosphate + H+  (cytosol)
   Genes: WP_003979801.1 or WP_003983904.1

65. 2-acyl-glycerophospho-ethanolamine acyltransferase (n-C16:1)
   2-Acyl-sn-glycero-3-phosphoethanolamine (n-C16:1) + ATP + Hexadecenoate (n-C16:1) => AMP + Phosphatidylethanolamine (dihexadec-9enoyl, n-C16:1) + Diphosphate  (cytosol)

66. Phosphatidate phosphatase (periplasmic, n-C12:0)
   H2O + 1,2-didodecanoyl-sn-glycerol 3-phosphate => 1,2-Diacyl-sn-glycerol (didodecanoyl, n-C12:0) + Phosphate  (periplasm)
   Genes: WP_003982876.1

67. Phosphatidate phosphatase (periplasmic, n-C14:0)
   H2O + 1,2-ditetradecanoyl-sn-glycerol 3-phosphate => 1,2-Diacyl-sn-glycerol (ditetradecanoyl, n-C14:0) + Phosphate  (periplasm)
   Genes: WP_003982876.1

68. Phosphatidate phosphatase (periplasmic, n-C14:1)
   H2O + 1,2-ditetradec-7-enoyl-sn-glycerol 3-phosphate => 1,2-Diacyl-sn-glycerol (ditetradec-7-enoyl, n-C14:1) + Phosphate  (periplasm)
   Genes: WP_003982876.1

69. Phosphatidate phosphatase (periplasmic, n-C16:1)
   H2O + 1,2-dihexadec-9-enoyl-sn-glycerol 3-phosphate => 1,2-Diacyl-sn-glycerol (dihexadec-9-enoyl, n-C16:1) + Phosphate  (periplasm)
   Genes: WP_003982876.1

70. Phosphatidate phosphatase (periplasmic, n-C18:0)
   H2O + 1,2-dioctadecanoyl-sn-glycerol 3-phosphate => 1,2-Diacyl-sn-glycerol (dioctadecanoyl, n-C18:0) + Phosphate  (periplasm)
   Genes: WP_003982876.1

71. Phosphatidate phosphatase (periplasmic, n-C18:1)
   H2O + 1,2-dioctadec-11-enoyl-sn-glycerol 3-phosphate => 1,2-Diacyl-sn-glycerol (dioctadec-11-enoyl, n-C18:1) + Phosphate  (periplasm)
   Genes: WP_003982876.1

72. Phosphatidylglycerol phosphate phosphatase (periplasm, n-C14:0)
   H2O + Phosphatidylglycerophosphate (ditetradecanoyl, n-C14:0) => Phosphatidylglycerol (ditetradecanoyl, n-C14:0) + Phosphate  (periplasm)
   Genes: WP_003982876.1

73. Phospholipase A2 (phosphatidylglycerol, n-C14:0) (periplasm)
   H2O + Phosphatidylglycerol (ditetradecanoyl, n-C14:0) => 1-Acyl-sn-glycero-3-phosphoglycerol (n-C14:0) + H+ + Tetradecanoate (n-C14:0)  (periplasm)

74. Lysophospholipase L1 (2-acylglycerophosphoglycerol, n-C14:0) (periplasm)
   1-Acyl-sn-glycero-3-phosphoglycerol (n-C14:0) + H2O => Glycerophosphoglycerol + H+ + Tetradecanoate (n-C14:0)  (periplasm)

75. Phosphatidylglycerol phosphate phosphatase (periplasm, n-C16:0), EC 3.1.3.27
   H2O + Phosphatidylglycerophosphate (dihexadecanoyl, n-C16:0) => Phosphatidylglycerol (dihexadecanoyl, n-C16:0) + Phosphate  (periplasm)
   Genes: WP_003982876.1

76. Cardiolipin synthase (periplasmic, n-C16:0)
   2 Phosphatidylglycerol (dihexadecanoyl, n-C16:0) <=> Cardiolipin (tetrahexadecanoyl, n-C16:0) + Glycerol  (periplasm)

77. Cardiolipin hydrolase (periplasm, n-C16:0)
   Cardiolipin (tetrahexadecanoyl, n-C16:0) + H2O => H+ + 1,2-dihexadecanoyl-sn-glycerol 3-phosphate + Phosphatidylglycerol (dihexadecanoyl, n-C16:0)  (periplasm)

78. Phosphatidate phosphatase (periplasmic, n-C16:0), EC 3.1.3.4
   H2O + 1,2-dihexadecanoyl-sn-glycerol 3-phosphate => 1,2-Diacyl-sn-glycerol (dihexadecanoyl, n-C16:0) + Phosphate  (periplasm)
   Genes: WP_003982876.1

79. Phosphatidylglycerol phosphate phosphatase (periplasm, n-C18:0), EC 3.1.3.27
   H2O + Phosphatidylglycerophosphate (dioctadecanoyl, n-C18:0) => Phosphatidylglycerol (dioctadecanoyl, n-C18:0) + Phosphate  (periplasm)
   Genes: WP_003982876.1

80. Phospholipase A2 (phosphatidylglycerol, n-C18:0) (periplasm)
   H2O + Phosphatidylglycerol (dioctadecanoyl, n-C18:0) => 1-Acyl-sn-glycero-3-phosphoglycerol (n-C18:0) + H+ + Octadecanoate (n-C18:0)  (periplasm)

81. Lysophospholipase L1 (2-acylglycerophosphoglycerol, n-C18:0) (periplasm)
   1-Acyl-sn-glycero-3-phosphoglycerol (n-C18:0) + H2O => Glycerophosphoglycerol + H+ + Octadecanoate (n-C18:0)  (periplasm)

82. Phospholipase A1 (phosphatidylethanolamine, n-C12:0) (periplasm)
   H2O + Phosphatidylethanolamine (didodecanoyl, n-C12:0) => 2-Acyl-sn-glycero-3-phosphoethanolamine (n-C12:0) + Dodecanoate (n-C12:0) + H+  (periplasm)

83. Phospholipase A1 (phosphatidylethanolamine, n-C14:0) (periplasm)
   H2O + Phosphatidylethanolamine (ditetradecanoyl, n-C14:0) => 2-Acyl-sn-glycero-3-phosphoethanolamine (n-C14:0) + H+ + Tetradecanoate (n-C14:0)  (periplasm)

84. Phospholipase A1 (phosphatidylethanolamine, n-C14:1) (periplasm)
   H2O + Phosphatidylethanolamine (ditetradec-7-enoyl, n-C14:1) => 2-Acyl-sn-glycero-3-phosphoethanolamine (n-C14:1) + H+ + Tetradecenoate (n-C14:1)  (periplasm)

85. Phospholipase A1 (phosphatidylethanolamine, n-C16:0) (periplasm), EC 3.1.1.32
   H2O + Phosphatidylethanolamine (dihexadecanoyl, n-C16:0) => 2-Acyl-sn-glycero-3-phosphoethanolamine (n-C16:0) + H+ + Hexadecanoate (n-C16:0)  (periplasm)

86. Phospholipase A1 (phosphatidylethanolamine, n-C16:1) (periplasm)
   H2O + Phosphatidylethanolamine (dihexadec-9enoyl, n-C16:1) => 2-Acyl-sn-glycero-3-phosphoethanolamine (n-C16:1) + H+ + Hexadecenoate (n-C16:1)  (periplasm)

87. Phospholipase A1 (phosphatidylethanolamine, n-C18:0) (periplasm), EC 3.1.1.32
   H2O + Phosphatidylethanolamine (dioctadecanoyl, n-C18:0) => 2-Acyl-sn-glycero-3-phosphoethanolamine (n-C18:0) + H+ + Octadecanoate (n-C18:0)  (periplasm)

88. Phospholipase A1 (phosphatidylethanolamine, n-C18:1) (periplasm)
   H2O + Phosphatidylethanolamine (dioctadec-11-enoyl, n-C18:1) => 2-Acyl-sn-glycero-3-phosphoethanolamine (n-C18:1) + H+ + Octadecenoate (n-C18:1)  (periplasm)

89. Phospholipase A1 (phosphatidylglycerol, n-C14:1) (periplasm)
   H2O + Phosphatidylglycerol (ditetradec-7-enoyl, n-C14:1) => 2-Acyl-sn-glycero-3-phosphoglycerol (n-C14:1) + H+ + Tetradecenoate (n-C14:1)  (periplasm)

90. Phospholipase A1 (phosphatidylglycerol, n-C16:1) (periplasm)
   H2O + Phosphatidylglycerol (dihexadec-9-enoyl, n-C16:1) => 2-Acyl-sn-glycero-3-phosphoglycerol (n-C16:1) + H+ + Hexadecenoate (n-C16:1)  (periplasm)

91. Phospholipase A2 (phosphatidylglycerol, n-C12:0) (periplasm)
   H2O + Phosphatidylglycerol (didodecanoyl, n-C12:0) => 1-Acyl-sn-glycero-3-phosphoglycerol (n-C12:0) + Dodecanoate (n-C12:0) + H+  (periplasm)

92. Lysophospholipase L1 (2-acylglycerophosphoglycerol, n-C12:0) (periplasm)
   1-Acyl-sn-glycero-3-phosphoglycerol (n-C12:0) + H2O => Dodecanoate (n-C12:0) + Glycerophosphoglycerol + H+  (periplasm)

93. Phospholipase A2 (phosphatidylglycerol, n-C14:1) (periplasm)
   H2O + Phosphatidylglycerol (ditetradec-7-enoyl, n-C14:1) => 1-Acyl-sn-glycero-3-phosphoglycerol (n-C14:1) + H+ + Tetradecenoate (n-C14:1)  (periplasm)

94. Lysophospholipase L1 (2-acylglycerophosphoglycerol, n-C14:1) (periplasm)
   1-Acyl-sn-glycero-3-phosphoglycerol (n-C14:1) + H2O => Glycerophosphoglycerol + H+ + Tetradecenoate (n-C14:1)  (periplasm)

95. Phospholipase A2 (phosphatidylglycerol, n-C18:1) (periplasm)
   H2O + Phosphatidylglycerol (dioctadec-11-enoyl, n-C18:1) => 1-Acyl-sn-glycero-3-phosphoglycerol (n-C18:1) + H+ + Octadecenoate (n-C18:1)  (periplasm)

96. Lysophospholipase L1 (2-acylglycerophosphoglycerol, n-C18:1) (periplasm)
   1-Acyl-sn-glycero-3-phosphoglycerol (n-C18:1) + H2O => Glycerophosphoglycerol + H+ + Octadecenoate (n-C18:1)  (periplasm)

97. Sulfite reductase
   5 H+ + 3 Nicotinamide adenine dinucleotide - reduced + Sulfite => 3 H2O + Hydrogen sulfide + 3 Nicotinamide adenine dinucleotide  (cytosol)

Genes: WP_030185544.1, WP_003983086.1, WP_078575695.1, WP_003984818.1, WP_003983229.1, WP_003982852.1, WP_078586917.1, WP_003980622.1, WP_003984487.1, WP_003984701.1, WP_003978994.1, WP_003979801.1, WP_003982547.1, WP_003983904.1, WP_003985000.1, WP_078575589.1, WP_003986119.1, WP_003982876.1, WP_003979507.1, WP_003983567.1, WP_003984972.1

Subsystem: Glycerophospholipid metabolism